MapMan bin: External stimuli response > light > UV-B light > transcriptional regulator (HY5)
Species: Oryza brachyantha
Database: MapMan bin assignment (PLAZA 5.0)
Identifier: 26.1.3.2
Parent bin: External stimuli response > light > UV-B light

Genes assigned to this bin (2):
- OB01G14600
- OB02G17160
